RNA polymerase - Mycobacterium burgundiense
KEGG pathway mbug03020
Organism: Mycobacterium burgundiense (Prokaryotes > Bacteria > Actinomycetota > Mycolicibacterium)
Genes are placed on KEGG's reference pathway by orthology. The organism may not use every step.
Only part of this genome's gene assignments is listed here.
Class: Genetic Information Processing > Transcription

[Genes]
- MU0053_003764: DNA-directed RNA polymerase subunit alpha [K03040; EC 2.7.7.6]
- MU0053_003856: DNA-directed RNA polymerase subunit beta [K03043; EC 2.7.7.6]
- MU0053_003855: DNA-directed RNA polymerase subunit beta' [K03046; EC 2.7.7.6]
- rpoZ (MU0053_002758): (GenBank) DNA-directed RNA polymerase subunit omega [K03060; EC 2.7.7.6]
